Organism: Paralysiella testudinis 26B, genome GCF_016894345.1 (Betaproteobacteria); 14 of 15 orthologous groups of one pathway present.

- NuoB, NADH:ubiquinone oxidoreductase 20 kD subunit (chain B) or related Fe-S oxidoreductase (COG0377; EC 7.1.1.2): JQU52_RS03570 (WP_230339783.1, 159 aa)
  a ubiquinone + NADH + 5 H(+)(in) = a ubiquinol + NAD(+) + 4 H(+)(out)
- NuoD, NADH:ubiquinone oxidoreductase 49 kD subunit (chain D) (COG0649; EC 7.1.1.2): JQU52_RS03580 (WP_230339785.1, 417 aa)
  a ubiquinone + NADH + 5 H(+)(in) = a ubiquinol + NAD(+) + 4 H(+)(out)
- NuoK, NADH:ubiquinone oxidoreductase subunit 11 or 4L (chain K) (COG0713; EC 7.1.1.2): JQU52_RS03615 (WP_230339792.1, 101 aa)
  a ubiquinone + NADH + 5 H(+)(in) = a ubiquinol + NAD(+) + 4 H(+)(out)
- NuoA, NADH:ubiquinone oxidoreductase subunit 3 (chain A) (COG0838; EC 7.1.1.2): JQU52_RS03565 (WP_230339782.1, 118 aa)
  a ubiquinone + NADH + 5 H(+)(in) = a ubiquinol + NAD(+) + 4 H(+)(out)
- NuoJ, NADH:ubiquinone oxidoreductase subunit 6 (chain J) (COG0839; EC 7.1.1.2): JQU52_RS03610 (WP_230339791.1, 214 aa)
  a ubiquinone + NADH + 5 H(+)(in) = a ubiquinol + NAD(+) + 4 H(+)(out)
- NuoC, NADH:ubiquinone oxidoreductase 27 kD subunit (chain C) (COG0852; EC 7.1.1.2): JQU52_RS03575 (WP_230339784.1, 195 aa)
  a ubiquinone + NADH + 5 H(+)(in) = a ubiquinol + NAD(+) + 4 H(+)(out)
- NuoH, NADH:ubiquinone oxidoreductase subunit 1 (chain H) (COG1005; EC 7.1.1.2): JQU52_RS03600 (WP_230339789.1, 349 aa)
  a ubiquinone + NADH + 5 H(+)(in) = a ubiquinol + NAD(+) + 4 H(+)(out)
- NuoN, NADH:ubiquinone oxidoreductase subunit 2 (chain N) (COG1007; EC 7.1.1.2): JQU52_RS03630 (WP_230339795.1, 480 aa)
  a ubiquinone + NADH + 5 H(+)(in) = a ubiquinol + NAD(+) + 4 H(+)(out)
- NuoM, NADH:ubiquinone oxidoreductase subunit 4 (chain M) (COG1008; EC 7.1.1.2): JQU52_RS03625 (WP_230339794.1, 498 aa)
  a ubiquinone + NADH + 5 H(+)(in) = a ubiquinol + NAD(+) + 4 H(+)(out)
- NuoL, Membrane H+-translocase/NADH:ubiquinone oxidoreductase subunit 5 (chain L)/Multisubunit Na+/H+ antiporter, MnhA subunit (COG1009; EC 7.1.1.2): JQU52_RS03620 (WP_230339793.1, 674 aa)
  a ubiquinone + NADH + 5 H(+)(in) = a ubiquinol + NAD(+) + 4 H(+)(out)
- NuoG, NADH dehydrogenase/NADH:ubiquinone oxidoreductase 75 kD subunit (chain G) (COG1034; EC 7.1.1.2): JQU52_RS03595 (WP_230339788.1, 747 aa)
  a ubiquinone + NADH + 5 H(+)(in) = a ubiquinol + NAD(+) + 4 H(+)(out)
- NuoI, Formate hydrogenlyase subunit 6/NADH:ubiquinone oxidoreductase 23 kD subunit (chain I) (COG1143; EC 7.1.1.2): JQU52_RS03605 (WP_230339790.1, 159 aa), JQU52_RS03910 (WP_230339841.1, 83 aa)
  a ubiquinone + NADH + 5 H(+)(in) = a ubiquinol + NAD(+) + 4 H(+)(out)
- NuoF, NADH:ubiquinone oxidoreductase, NADH-binding 51 kD subunit (chain F) (COG1894; EC 7.1.1.2): JQU52_RS03590 (WP_230339787.1, 431 aa)
  a ubiquinone + NADH + 5 H(+)(in) = a ubiquinol + NAD(+) + 4 H(+)(out)
- NuoE, NADH:ubiquinone oxidoreductase 24 kD subunit (chain E) (COG1905; EC 7.1.1.2): JQU52_RS03585 (WP_230339786.1, 157 aa)
  a ubiquinone + NADH + 5 H(+)(in) = a ubiquinol + NAD(+) + 4 H(+)(out)
Not found in this genome: NDUFA12 (COG3761)

Pathway or system: NADH dehydrogenase.
